Organism: Dietzia lutea. Proteins placed by automatic annotation (unreviewed entries).

Sub-pathway: phenylpyruvate from prephenate
Step 1 of 1: prephenate dehydratase (EC 4.2.1.51). Genes: A6035_01740 (A0A2S1R4B7)
  prephenate + H(+) = 3-phenylpyruvate + CO2 + H2O [RHEA:21648]

Pathway: L-phenylalanine biosynthesis (amino-acid biosynthesis) in Dietzia lutea.
